Organism: Setaria italica
Source: MapMan bin assignment (PLAZA 5.0)

Genes assigned to this bin (2):
- Seita.6G059000
- Seita.6G102200

MapMan bin: Cell cycle organisation > DNA replication > initiation > GINS DNA replication fork maintenance complex > component PSF3
Identifier: 13.2.2.5.3
Parent bin: Cell cycle organisation > DNA replication > initiation > GINS DNA replication fork maintenance complex
